Cell wall organisation > cell wall proteins > hydroxyproline-rich glycoprotein activities
Cucumis sativus, MapMan bin assignment (MapMan store resource 536)

Identifier: 21.4.1
Parent bin: Cell wall organisation > cell wall proteins
Child terms with annotated genes: Cell wall organisation > cell wall proteins > hydroxyproline-rich glycoprotein activities > arabinogalactan-protein activities (38); Cell wall organisation > cell wall proteins > hydroxyproline-rich glycoprotein activities > proline-rich protein activities (2); Cell wall organisation > cell wall proteins > hydroxyproline-rich glycoprotein activities > extensin activities (14)

Cell wall organisation > cell wall proteins > hydroxyproline-rich glycoprotein activities > arabinogalactan-protein activities (38):
- csav3_1g043610
- csav3_1g012930
- csav3_7g002880
- csav3_1g034110
- csav3_5g032120
- csav3_3g046960
- csav3_3g004110
- csav3_4g023430
- csav3_1g042180
- csav3_4g009610
- csav3_6g039450
- csav3_7g011310
- csav3_6g006100
- csav3_5g034890
- csav3_7g031530
- csav3_7g006350
- csav3_1g012810
- csav3_6g037170
- csav3_7g028250
- csav3_2g032210
- csav3_5g028530
- csav3_5g023600
- csav3_1g008060
- csav3_3g038250
- csav3_6g043770
- csav3_2g034240
- csav3_1g042030
- csav3_7g002480
- csav3_6g052080
- csav3_5g000790
- csav3_2g031480
- csav3_7g003940
- csav3_7g003150
- csav3_6g013900
- csav3_7g006780
- csav3_3g013120
- csav3_6g005680
- csav3_3g015390

Cell wall organisation > cell wall proteins > hydroxyproline-rich glycoprotein activities > proline-rich protein activities (2):
- csav3_7g029410
- csav3_7g029420

Cell wall organisation > cell wall proteins > hydroxyproline-rich glycoprotein activities > extensin activities (14):
- csav3_1g030730
- csav3_2g002350
- csav3_2g032270
- csav3_3g012970
- csav3_3g027570
- csav3_3g039220
- csav3_3g044930
- csav3_4g027890
- csav3_6g000730
- csav3_6g000760
- csav3_6g035870
- csav3_6g038980
- csav3_7g005890
- csav3_7g023280
